Pathway: Acarbose and validamycin biosynthesis - Candidatus Nitrohelix vancouverensis
KEGG pathway nva00525
Organism: Candidatus Nitrohelix vancouverensis (Prokaryotes > Bacteria > Nitrospinota > Nitrohelix)
The steps and any description are KEGG's general ones. This genome's genes are matched to them by orthology.
Class: Metabolism > Biosynthesis of other secondary metabolites

[Reactions]
- D-Glucose 1-phosphate => dTDP-glucose. dTTP + D-Glucose 1-phosphate <=> Diphosphate + dTDP-glucose (R02328, EC 2.7.7.24). Catalysed by glucose-1-phosphate thymidylyltransferase: rfbA (G3M78_08065); UDP-N-acetylglucosamine diphosphorylase / glucose-1-phosphate thymidylyltransferase / UDP-N-acetylgalactosamine diphosphorylase / glucosamine-1-phosphate N-acetyltransferase / galactosamine-1-phosphate N-acetyltransferase: G3M78_13570.
- dTDP-glucose => dTDP-4-oxo-6-deoxy-D-glucose. dTDP-glucose <=> dTDP-4-oxo-6-deoxy-D-glucose + H2O (R06513, EC 4.2.1.46). Catalysed by dTDP-glucose 4,6-dehydratase: G3M78_00230, rfbB (G3M78_08070).

[Compounds on the reference map, across all species]
D-Glucose 1-phosphate; dTDP-glucose; dTDP-4-amino-4,6-dideoxy-D-glucose; Acarbose; dTDP-4-oxo-6-deoxy-D-glucose; Validamycin A; 2-epi-5-epi-Valiolone; 2-epi-5-epi-Valiolone 7-phosphate; 5-epi-Valiolone 7-phosphate; 5-epi-Valiolone; 2-Keto-5-epi-valiolone; Valienone; Valienone 7-phosphate; Salbostatin; Cetoniacytone A; Validoxylamine A; alpha-D-Sedoheptulopyranose 7-phosphate; Acarbose 7IV-phosphate; 5-epi-Valiolol 7-phosphate; 1-epi-Valienol 7-phosphate; 1,7-Diphospho-1-epi-valienol; NDP-1-epi-valienol 7-phosphate; dTDP-acarviose-7-phosphate; 1-epi-Valienol 1-phosphate; NDP-1-epi-valienol; Salbostatin 6'-phosphate; Validamine 7-phosphate; Validone 7-phosphate; Validoxylamine A 7'-phosphate; 2-Amino-5-epi-valiolone; 2-Aminovalienone; Cetoniacytone B; Validamycin B; Valienol 1-phosphate; GDP-valienol; Valienol 7-phosphate

[Related pathways]
- Pentose phosphate pathway; Amino sugar and nucleotide sugar metabolism
